Pathway: Starch and sucrose metabolism - Mycetomoellerius zeteki
KEGG pathway mzt00500
Organism: Mycetomoellerius zeteki (Eukaryotes > Animals > Insects > Hymenoptera)
Genes are placed on KEGG's reference pathway by orthology. The organism may not use every step.
Only part of this genome's gene assignments is listed here.
Class: Metabolism > Carbohydrate metabolism

Glycogen biosynthesis, glucose-1P => glycogen/starch (module M00854, complete in this genome)
1) D-Glucose 1-phosphate => UDP-glucose. UTP + D-Glucose 1-phosphate <=> Diphosphate + UDP-glucose (R00289, EC 2.7.7.9). Catalysed by UTP--glucose-1-phosphate uridylyltransferase: UGP (108720365).
2) UDP-glucose => Amylose. UDP-glucose + Amylose <=> UDP + Amylose (R00292, EC 2.4.1.11). Catalysed by glycogen synthase: GlyS (108730314); glycogenin: Gyg (108729290).
3) From the substrate of step 1: D-Glucose 1-phosphate => ADP-glucose. Reaction R00948.
4) ADP-glucose => Amylose. Reaction R02421.
5) Amylose <=> Starch (R02110, EC 2.4.1.18). Catalysed by 1,4-alpha-glucan branching enzyme: AGBE (108728599).

Glycogen degradation, glycogen => glucose-6P (module M00855, partly present)
1) Starch => D-Glucose 1-phosphate. Starch + Orthophosphate <=> Amylose + D-Glucose 1-phosphate (R02111, EC 2.4.1.1). Catalysed by glycogen debranching enzyme: 108730166.
2) D-Glucose 1-phosphate <=> D-Glucose 6-phosphate (R08639, EC 5.4.2.2). Catalysed by phosphoglucomutase: Pgm1 (108725954).

Further reactions
  D-Glucose => D-Glucose 6-phosphate. ATP + D-Glucose <=> ADP + D-Glucose 6-phosphate (R00299, EC 2.7.1.1). Catalysed by hexokinase: 108726340, Hex-A (108730921).
  D-Glucose 6-phosphate <=> D-Fructose 6-phosphate (R00771, EC 5.3.1.9). Catalysed by glucose-6-phosphate isomerase: Pgi (108723117).
  UDP-glucose + D-Glucose 6-phosphate => alpha,alpha'-Trehalose 6-phosphate. UDP-glucose + alpha-D-Glucose 6-phosphate <=> UDP + alpha,alpha'-Trehalose 6-phosphate (R02737, EC 2.4.1.15). Catalysed by trehalose 6-phosphate synthase/phosphatase: Tps1 (108724855).
  alpha,alpha'-Trehalose 6-phosphate => alpha,alpha-Trehalose. alpha,alpha'-Trehalose 6-phosphate + H2O <=> alpha,alpha-Trehalose + Orthophosphate (R02778, EC 3.1.3.12). Catalysed by trehalose 6-phosphate synthase/phosphatase: Tps1.
  Cellulose => Cellodextrin. Cellulose + H2O <=> Cellulose + Cellodextrin (R11307, EC 3.2.1.4). Catalysed by endoglucanase: 108724867.
  Cellodextrin <=> Cellobiose (R11308, EC 3.2.1.4). Catalysed by endoglucanase: 108724867.
  Starch <=> Dextrin + Maltose (R02112, EC 3.2.1.1). Catalysed by alpha-amylase: 108722760.
  Maltose => D-Glucose. Maltose + H2O <=> 2 D-Glucose (R00028, EC 3.2.1.20). Catalysed by alpha-glucosidase: Hbg3 (108726990), Hbg2 (108731019); lysosomal alpha-glucosidase: 108724434.
  Maltodextrin => Maltose. Maltodextrin + H2O <=> Maltose (R11262, EC 3.2.1.1). Catalysed by alpha-amylase: 108722760.
  Sucrose => D-Glucose + D-Fructose. Sucrose + H2O <=> D-Fructose + D-Glucose (R00801, EC 3.2.1.20). Catalysed by alpha-glucosidase: Hbg3, Hbg2; lysosomal alpha-glucosidase: 108724434.
  D-Fructose => D-Fructose 6-phosphate. ATP + D-Fructose <=> ADP + D-Fructose 6-phosphate (R00760, EC 2.7.1.1). Catalysed by hexokinase: 108726340, Hex-A.

Other genes on the map
  Pgm2a (108730691): phosphoglucomutase / phosphopentomutase [K15779; EC 5.4.2.2, 5.4.2.7]

Modules complete in this genome
  Glycogen biosynthesis, glucose-1P => glycogen/starch (M00854)
